Ubiquinone biosynthesis in Spizellomyces punctatus DAOM BR117

Class: Cofactor biosynthesis. Proteins placed by automatic annotation (unreviewed entries).

Member: 2-methoxy-6-polyprenyl-1,4-benzoquinol methylase (EC 2.1.1.201). Genes: COQ5 (SPPG_05207, A0A0L0HG90)
  a 2-methoxy-6-(all-trans-polyprenyl)benzene-1,4-diol + S-adenosyl-L-methionine = a 5-methoxy-2-methyl-3-(all-trans-polyprenyl)benzene-1,4-diol + S-adenosyl-L-homocysteine + H(+) [RHEA:28286]
Member: 3-demethylubiquinol 3-O-methyltransferase (EC 2.1.1.64); polyprenyldihydroxybenzoate methyltransferase (EC 2.1.1.114). Genes: COQ3 (SPPG_01246, A0A0L0HSA9)
  a 3-demethylubiquinol + S-adenosyl-L-methionine = a ubiquinol + S-adenosyl-L-homocysteine + H(+) [RHEA:44380]
  a 3-demethylubiquinone + S-adenosyl-L-methionine = a ubiquinone + S-adenosyl-L-homocysteine [RHEA:81215]
  a 3,4-dihydroxy-5-(all-trans-polyprenyl)benzoate + S-adenosyl-L-methionine = a 4-hydroxy-3-methoxy-5-(all-trans-polyprenyl)benzoate + S-adenosyl-L-homocysteine + H(+) [RHEA:44452]
Member: 4-hydroxybenzoate polyprenyltransferase (EC 2.5.1.39). Genes: SPPG_07870 (A0A0L0H624)
  an all-trans-polyprenyl diphosphate + 4-hydroxybenzoate = a 4-hydroxy-3-(all-trans-polyprenyl)benzoate + diphosphate [RHEA:44504]
Member: 4-hydroxy-3-methoxy-5-polyprenylbenzoate decarboxylase (EC 4.1.1.130). Genes: COQ4 (SPPG_03465, A0A0L0HLI9)
  a 4-hydroxy-3-methoxy-5-(all-trans-polyprenyl)benzoate + H(+) = a 2-methoxy-6-(all-trans-polyprenyl)phenol + CO2 [RHEA:81179]
Member: 4-hydroxy-3-polyprenylbenzoate 5-hydroxylase (EC 1.14.15.45); 2-methoxy-6-polyprenylphenol 4-hydroxylase (EC 1.14.15.46). Genes: COQ6 (SPPG_02201, A0A0L0HQ28)
  a 4-hydroxy-3-(all-trans-polyprenyl)benzoate + 2 reduced [2Fe-2S]-[ferredoxin] + O2 + 2 H(+) = a 3,4-dihydroxy-5-(all-trans-polyprenyl)benzoate + 2 oxidized [2Fe-2S]-[ferredoxin] + H2O [RHEA:81195]
  a 2-methoxy-6-(all-trans-polyprenyl)phenol + 2 reduced [2Fe-2S]-[ferredoxin] + O2 + 2 H(+) = a 2-methoxy-6-(all-trans-polyprenyl)benzene-1,4-diol + 2 oxidized [2Fe-2S]-[ferredoxin] + H2O [RHEA:81183]
Other members. Genes: SPPG_01007 (A0A0L0HQ26)
